phaeogem Aureococcus anophagefferens: dicranin biosynthesis
Organism: Aureococcus anophagefferens
4 reactions and 6 genes.

1. RXN-11680
   a [glycerolipid]-linoleate + dioxygen + 2 a ferrocytochrome b5 + 2 H+ → a [glycerolipid]-γ-linolenate + 2 a ferricytochrome b5 + 2 H2O  (cytosol)
   Genes: (EGB07085) or (EGB08313 and EGB03053) or (EGB10307 and EGB06130) or (EGB06465)

2. RXN-11681
   a [glycerolipid]-γ-linolenate + dioxygen + 2 a ferrocytochrome b5 + 2 H+ → a [glycerolipid]-((9Z,12Z)-octadecadien-6-ynoate + 2 H2O + 2 a ferricytochrome b5  (cytosol)
   Genes: (EGB07085) or (EGB08313 and EGB03053) or (EGB10307 and EGB06130) or (EGB06465)

3. α-linolenate Δ6-desaturase (RXN-8347)
   a [glycerolipid]-α-linolenate + dioxygen + 2 a ferrocytochrome b5 + 2 H+ → a [glycerolipid]-stearidonate + 2 a ferricytochrome b5 + 2 H2O  (cytosol)
   Genes: (EGB07085) or (EGB08313 and EGB03053) or (EGB10307 and EGB06130) or (EGB06465)

4. RXN-11682
   a [glycerolipid]-stearidonate + 2 a ferrocytochrome b5 + dioxygen + 2 H+ → a [glycerolipid]-dicranin + 2 a ferricytochrome b5 + 2 H2O  (cytosol)
   Genes: (EGB07085) or (EGB08313 and EGB03053) or (EGB10307 and EGB06130) or (EGB06465)